Organism: Calamus simplicifolius
Source: MapMan bin assignment (PLAZA 5.0)

Genes assigned to this bin (1):
- CALSI_Maker00027792

MapMan bin: Vesicle trafficking > post-Golgi trafficking > target membrane fusion > regulation > regulatory protein (alpha-SNAP/SEC17)
Identifier: 22.3.5.2.5
Parent bin: Vesicle trafficking > post-Golgi trafficking > target membrane fusion > regulation
